Organism: Brevundimonas mediterranea. Proteins placed by automatic annotation (unreviewed entries).

Sub-pathway: D-alanine from L-alanine
Step 1 of 1: alanine racemase (EC 5.1.1.1). Genes: dadX (BREV_BREV_01772, A0A7Z8Y3H4)
  L-alanine = D-alanine [RHEA:20249]

Pathway: D-alanine biosynthesis (amino-acid biosynthesis) in Brevundimonas mediterranea.
